Biosynthesis of various plant secondary metabolites - Cellulosimicrobium cellulans
KEGG pathway cceu00999
Organism: Cellulosimicrobium cellulans (Prokaryotes > Bacteria > Actinomycetota > Cellulosimicrobium)
Genes are placed on KEGG's reference pathway by orthology. The organism may not use every step.
Class: Metabolism > Biosynthesis of other secondary metabolites

[Reactions]
* L-Methionine => S-Adenosyl-L-methionine. Orthophosphate + Diphosphate + S-Adenosyl-L-methionine <=> ATP + L-Methionine + H2O (R00177, EC 2.5.1.6). Catalysed by S-adenosylmethionine synthetase: CBR64_18275.
* cis-beta-D-Glucosyl-2-hydroxycinnamate => cis-2-Hydroxycinnamate. cis-beta-D-Glucosyl-2-hydroxycinnamate + H2O <=> cis-2-Hydroxycinnamate + D-Glucose (R04998, EC 3.2.1.21). Catalysed by beta-glucosidase: CBR64_09465, CBR64_09475, CBR64_09480, CBR64_04720; beta-glucosidase: CBR64_01855, CBR64_02630, CBR64_07430.
